One subsystem of AGORA2 Olegusella massiliensis DSM 101849, a genome-scale metabolic model of Olegusella massiliensis DSM 101849, version 2.01: 108 reactions and 13 genes.
Reactions are grouped by the subsystem they have in other AGORA2 strains.

1. diacylglycerol kinase (n-C12:0), EC 2.7.1.107
   1,2-Diacyl-sn-glycerol (didodecanoyl, n-C12:0) + ATP -> ADP + H+ + 1,2-didodecanoyl-sn-glycerol 3-phosphate  (cytoplasm)
   Genes: BN4314_RS07910
   MetaNetX MNXR94179

2. CDP-diacylglycerol synthetase (n-C12:0), EC 2.7.7.41
   CTP + H+ + 1,2-didodecanoyl-sn-glycerol 3-phosphate -> CDP-1,2-didodecanoylglycerol + Diphosphate  (cytoplasm)
   Genes: BN4314_RS07610
   MetaNetX MNXR68647

3. Phosphatidylglycerol synthase (n-C12:0), EC 2.7.8.5
   CDP-1,2-didodecanoylglycerol + Glycerol 3-phosphate -> CMP + H+ + Phosphatidylglycerophosphate (didodecanoyl, n-C12:0)  (cytoplasm)
   Genes: BN4314_RS07860
   MetaNetX MNXR69692

4. diacylglycerol kinase (n-C14:0), EC 2.7.1.107
   1,2-Diacyl-sn-glycerol (ditetradecanoyl, n-C14:0) + ATP -> ADP + H+ + 1,2-ditetradecanoyl-sn-glycerol 3-phosphate  (cytoplasm)
   Genes: BN4314_RS07910
   MetaNetX MNXR94180

5. CDP-diacylglycerol synthetase (n-C14:0), EC 2.7.7.41
   CTP + H+ + 1,2-ditetradecanoyl-sn-glycerol 3-phosphate -> CDP-1,2-ditetradecanoylglycerol + Diphosphate  (cytoplasm)
   Genes: BN4314_RS07610
   MetaNetX MNXR82152

6. Phosphatidylglycerol synthase (n-C14:0), EC 2.7.8.5
   CDP-1,2-ditetradecanoylglycerol + Glycerol 3-phosphate -> CMP + H+ + Phosphatidylglycerophosphate (ditetradecanoyl, n-C14:0)  (cytoplasm)
   Genes: BN4314_RS07860
   MetaNetX MNXR69693

7. diacylglycerol kinase (n-C14:1), EC 2.7.1.107
   1,2-Diacyl-sn-glycerol (ditetradec-7-enoyl, n-C14:1) + ATP -> ADP + H+ + 1,2-ditetradec-7-enoyl-sn-glycerol 3-phosphate  (cytoplasm)
   Genes: BN4314_RS07910
   MetaNetX MNXR94181

8. CDP-diacylglycerol synthetase (n-C14:1), EC 2.7.7.41
   CTP + H+ + 1,2-ditetradec-7-enoyl-sn-glycerol 3-phosphate -> CDP-1,2-ditetradec-7-enoylglycerol + Diphosphate  (cytoplasm)
   Genes: BN4314_RS07610
   MetaNetX MNXR68649

9. Phosphatidylglycerol synthase (n-C14:1), EC 2.7.8.5
   CDP-1,2-ditetradec-7-enoylglycerol + Glycerol 3-phosphate -> CMP + H+ + Phosphatidylglycerophosphate (ditetradec-7-enoyl, n-C14:1)  (cytoplasm)
   Genes: BN4314_RS07860
   MetaNetX MNXR69694

10. diacylglycerol kinase (n-C16:0), EC 2.7.1.107
   1,2-Diacyl-sn-glycerol (dihexadecanoyl, n-C16:0) + ATP -> ADP + H+ + 1,2-dihexadecanoyl-sn-glycerol 3-phosphate  (cytoplasm)
   Genes: BN4314_RS07910
   MetaNetX MNXR82117

11. CDP-diacylglycerol synthetase (n-C16:0), EC 2.7.7.41
   CTP + H+ + 1,2-dihexadecanoyl-sn-glycerol 3-phosphate -> CDP-1,2-dihexadecanoylglycerol + Diphosphate  (cytoplasm)
   Genes: BN4314_RS07610
   MetaNetX MNXR82153

12. Phosphatidylglycerol synthase (n-C16:0), EC 2.7.8.5
   CDP-1,2-dihexadecanoylglycerol + Glycerol 3-phosphate -> CMP + H+ + Phosphatidylglycerophosphate (dihexadecanoyl, n-C16:0)  (cytoplasm)
   Genes: BN4314_RS07860
   MetaNetX MNXR69695

13. diacylglycerol kinase (n-C16:1), EC 2.7.1.107
   1,2-Diacyl-sn-glycerol (dihexadec-9-enoyl, n-C16:1) + ATP -> ADP + H+ + 1,2-dihexadec-9-enoyl-sn-glycerol 3-phosphate  (cytoplasm)
   Genes: BN4314_RS07910
   MetaNetX MNXR94182

14. CDP-diacylglycerol synthetase (n-C16:1), EC 2.7.7.41
   CTP + H+ + 1,2-dihexadec-9-enoyl-sn-glycerol 3-phosphate -> CDP-1,2-dihexadec-9-enoylglycerol + Diphosphate  (cytoplasm)
   Genes: BN4314_RS07610
   MetaNetX MNXR68652

15. Phosphatidylglycerol synthase (n-C16:1), EC 2.7.8.5
   CDP-1,2-dihexadec-9-enoylglycerol + Glycerol 3-phosphate -> CMP + H+ + Phosphatidylglycerophosphate (dihexadec-9-enoyl, n-C16:1)  (cytoplasm)
   Genes: BN4314_RS07860
   MetaNetX MNXR69697

16. diacylglycerol kinase (n-C18:0), EC 2.7.1.107
   1,2-Diacyl-sn-glycerol (dioctadecanoyl, n-C18:0) + ATP -> ADP + H+ + 1,2-dioctadecanoyl-sn-glycerol 3-phosphate  (cytoplasm)
   Genes: BN4314_RS07910
   MetaNetX MNXR94183

17. CDP-diacylglycerol synthetase (n-C18:0), EC 2.7.7.41
   CTP + H+ + 1,2-dioctadecanoyl-sn-glycerol 3-phosphate -> CDP-1,2-dioctadecanoylglycerol + Diphosphate  (cytoplasm)
   Genes: BN4314_RS07610
   MetaNetX MNXR82154

18. Phosphatidylglycerol synthase (n-C18:0), EC 2.7.8.5
   CDP-1,2-dioctadecanoylglycerol + Glycerol 3-phosphate -> CMP + H+ + Phosphatidylglycerophosphate (dioctadecanoyl, n-C18:0)  (cytoplasm)
   Genes: BN4314_RS07860
   MetaNetX MNXR69698

19. phosphatidylglycerol phosphate phosphatase (n-C18:0), EC 3.1.3.27
   H2O + Phosphatidylglycerophosphate (dioctadecanoyl, n-C18:0) -> Phosphatidylglycerol (dioctadecanoyl, n-C18:0) + phosphate  (cytoplasm)
   MetaNetX MNXR69686

20. stearoyl-cardiolipin synthase, EC 2.7.8.-
   2 Phosphatidylglycerol (dioctadecanoyl, n-C18:0) <-> cardiolipin (tetraoctadecanoyl, n-C18:0) + Glycerol  (cytoplasm)
   MetaNetX MNXR80555

21. Glycerol dehydrogenase, EC 1.1.1.6
   Glycerol + NAD+ -> glycerone + H+ + NADH  (cytoplasm)
   Genes: BN4314_RS05305
   MetaNetX MNXR69172

22. dihydroxyacetone kinase, EC 2.7.1.29
   ATP + glycerone -> ADP + Dihydroxyacetone phosphate + H+  (cytoplasm)
   Genes: BN4314_RS04420 or BN4314_RS04415
   MetaNetX MNXR1537

23. Glycerol-3-Phosphate Dehydrogenase (NAD), EC 1.1.1.94
   Glycerol 3-phosphate + NAD+ <-> Dihydroxyacetone phosphate + H+ + NADH  (cytoplasm)
   Genes: BN4314_RS00235
   MetaNetX MNXR2438

24. Glycerol Kinase, EC 2.7.1.30
   ATP + Glycerol -> ADP + Glycerol 3-phosphate + H+  (cytoplasm)
   Genes: BN4314_RS03315
   Rhea 21647; KEGG R00847; MetaNetX MNXR100348

25. glycerol-3-phosphate acyltransferase (C12:0), EC 2.3.1.15
   Dodecanoyl-ACP (n-C12:0ACP) + Glycerol 3-phosphate -> 1-acyl-sn-glycerol 3-phosphate(2-) + acyl carrier protein  (cytoplasm)
   Genes: BN4314_RS05195 or BN4314_RS00395
   MetaNetX MNXR55513

26. Lysophospholipase L1 (2-acylglycerophosphotidate, n-C12:0), EC 3.1.1.5
   1-acyl-sn-glycerol 3-phosphate(2-) + H2O -> laurate + Glycerol 3-phosphate + H+  (cytoplasm)
   Genes: BN4314_RS04705
   MetaNetX MNXR3269

27. glycerol-3-phosphate acyltransferase (C14:0), EC 2.3.1.15
   Glycerol 3-phosphate + Myristoyl-ACP (n-C14:0ACP) -> 1-tetradecanoyl-sn-glycerol 3-phosphate + acyl carrier protein  (cytoplasm)
   Genes: BN4314_RS05195
   MetaNetX MNXR69065

28. Lysophospholipase L1 (2-acylglycerophosphotidate, n-C14:0), EC 3.1.1.5
   1-tetradecanoyl-sn-glycerol 3-phosphate + H2O -> Glycerol 3-phosphate + H+ + tetradecanoate (n-C14:0)  (cytoplasm)
   Genes: BN4314_RS04705
   MetaNetX MNXR3270

29. glycerol-3-phosphate acyltransferase (C14:1), EC 2.3.1.15
   Glycerol 3-phosphate + cis-tetradec-7-enoyl-[acyl-carrier protein] (n-C14:1) -> 1-tetradec-7-enoyl-sn-glycerol 3-phosphate + acyl carrier protein  (cytoplasm)
   Genes: BN4314_RS05195 or BN4314_RS00395
   MetaNetX MNXR69066

30. Lysophospholipase L1 (2-acylglycerophosphotidate, n-C14:1), EC 3.1.1.5
   1-tetradec-7-enoyl-sn-glycerol 3-phosphate + H2O -> Glycerol 3-phosphate + H+ + tetradecenoate (n-C14:1)  (cytoplasm)
   Genes: BN4314_RS04705
   MetaNetX MNXR69333

31. glycerol-3-phosphate acyltransferase (C16:0), EC 2.3.1.15
   Glycerol 3-phosphate + Palmitoyl-ACP (n-C16:0ACP) -> 1-hexadecanoyl-sn-glycerol 3-phosphate + acyl carrier protein  (cytoplasm)
   Genes: BN4314_RS05195 or BN4314_RS00395
   MetaNetX MNXR69067

32. Lysophospholipase L1 (2-acylglycerophosphotidate, n-C16:0), EC 3.1.1.5
   1-hexadecanoyl-sn-glycerol 3-phosphate + H2O -> Glycerol 3-phosphate + H+ + Hexadecanoate (n-C16:0)  (cytoplasm)
   Genes: BN4314_RS04705
   MetaNetX MNXR69334

33. glycerol-3-phosphate acyltransferase (C16:1), EC 2.3.1.15
   Glycerol 3-phosphate + cis-hexadec-9-enoyl-[acyl-carrier protein] (n-C16:1) -> 1-hexadec-9-enoyl-sn-glycerol 3-phosphate + acyl carrier protein  (cytoplasm)
   Genes: BN4314_RS05195
   MetaNetX MNXR82925

34. Lysophospholipase L1 (2-acylglycerophosphotidate, n-C16:1), EC 3.1.1.5
   1-hexadec-9-enoyl-sn-glycerol 3-phosphate + H2O -> Glycerol 3-phosphate + H+ + Hexadecenoate (n-C16:1)  (cytoplasm)
   Genes: BN4314_RS04705
   MetaNetX MNXR80380

35. glycerol-3-phosphate acyltransferase (C18:0), EC 2.3.1.15
   Glycerol 3-phosphate + Octadecanoyl-ACP (n-C18:0ACP) -> 1-octadecanoyl-sn-glycerol 3-phosphate + acyl carrier protein  (cytoplasm)
   Genes: BN4314_RS05195
   MetaNetX MNXR82926

36. Lysophospholipase L1 (2-acylglycerophosphotidate, n-C18:0), EC 3.1.1.5
   1-octadecanoyl-sn-glycerol 3-phosphate + H2O -> Glycerol 3-phosphate + H+ + octadecanoate (n-C18:0)  (cytoplasm)
   Genes: BN4314_RS04705
   MetaNetX MNXR69336

37. glycerol-3-phosphate acyltransferase (C18:1), EC 2.3.1.15
   Glycerol 3-phosphate + cis-octadec-11-enoyl-[acyl-carrier protein] (n-C18:1) -> 1-octadec-11-enoyl-sn-glycerol 3-phosphate + acyl carrier protein  (cytoplasm)
   Genes: BN4314_RS05195
   MetaNetX MNXR82928

38. Lysophospholipase L1 (2-acylglycerophosphotidate, n-C18:1), EC 3.1.1.5
   1-octadec-11-enoyl-sn-glycerol 3-phosphate + H2O -> Glycerol 3-phosphate + H+ + octadecenoate (n-C18:1)  (cytoplasm)
   Genes: BN4314_RS04705
   MetaNetX MNXR69337

39. anteisopentadecanoyl-glycerol-3-phosphate O-acyltransferase, EC 2.3.1.15
   fa4coa,Anteiso-C15:0 CoA Anteisopentadecanoyl-CoA + Glycerol 3-phosphate + H+ -> 1-anteisopentadecanoyl-sn-glycerol 3-phosphate (12-methyl-tetradecanoyl, anteiso-C15) + CoA  (cytoplasm)
   Genes: BN4314_RS05195
   MetaNetX MNXR28666

40. anteisoheptadecanoyl-glycerol-3-phosphate O-acyltransferase, EC 2.3.1.15
   fa12coa,Anteiso-C17:0 CoA Anteisoheptadecanoyl-CoA + Glycerol 3-phosphate -> 1-anteisoheptadecanoyl-sn-glycerol 3-phosphate (14-methyl-hexadecanoyl, anteiso-C17) + CoA  (cytoplasm)
   Genes: BN4314_RS05195
   MetaNetX MNXR28663

41. isotetradecanoyl-glycerol-3-phosphate O-acyltransferase, EC 2.3.1.15
   Glycerol 3-phosphate + H+ + fa1coa,Iso-C14:0 CoA Isotetradecanoyl-CoA -> 1-isotetradecanoyl-sn-glycerol 3-phosphate (12-methyl-tridecanoyl, iso-C14) + CoA  (cytoplasm)
   Genes: BN4314_RS05195
   MetaNetX MNXR28664

42. isopentadecanoyl-glycerol-3-phosphate O-acyltransferase, EC 2.3.1.15
   Glycerol 3-phosphate + H+ + fa3coa,Iso-C15:0 CoA Isopentadecanoyl-CoA -> 1-isopentadecanoyl-sn-glycerol 3-phosphate (13-methyl-tetradecanoyl, iso-C15) + CoA  (cytoplasm)
   Genes: BN4314_RS05195
   MetaNetX MNXR28665

43. isohexadecanoyl-glycerol-3-phosphate O-acyltransferase, EC 2.3.1.15
   Glycerol 3-phosphate + H+ + fa6coa,Iso-C16:0 CoA Isohexadecanoyl-CoA -> 1-isohexadecanoyl-sn-glycerol 3-phosphate (14-methyl-pentadecanoyl, iso-C16) + CoA  (cytoplasm)
   Genes: BN4314_RS05195
   MetaNetX MNXR28667

44. isoheptadecanoyl-glycerol-3-phosphate O-acyltransferase, EC 2.3.1.15
   Glycerol 3-phosphate + fa11coa, Iso-C17:0 CoA Isoheptadecanoyl-CoA -> 1-isoheptadecanoyl-sn-glycerol 3-phosphate (15-methyl-hexadecanoyl, iso-C17) + CoA  (cytoplasm)
   Genes: BN4314_RS05195
   MetaNetX MNXR28662

45. glycerol-3-phosphate cytidylyltransferase, EC 2.7.7.39
   CTP + Glycerol 3-phosphate + H+ -> CDPglycerol + Diphosphate  (cytoplasm)
   Genes: BN4314_RS02080
   MetaNetX MNXR99874

46. glycerol-3-phosphate dehydrogenase (NADP), EC 1.1.1.94
   Glycerol 3-phosphate + NADP+ -> Dihydroxyacetone phosphate + H+ + NADPH  (cytoplasm)
   Genes: BN4314_RS00235
   Rhea 11099; KEGG R00844; MetaNetX MNXR99877

47. Phosphatidylglycerol synthase (n-C18:1), EC 2.7.8.5
   CDP-1,2-dioctadec-11-enoylglycerol + Glycerol 3-phosphate -> CMP + H+ + Phosphatidylglycerophosphate (dioctadec-11-enoyl, n-C18:1)  (cytoplasm)
   Genes: BN4314_RS07860
   MetaNetX MNXR69699

48. anteisopentadecanoyl-CDPdiacylglycerolsn-glycerol-3-phosphate 3-phosphatidyltransferase, EC 2.7.8.5
   CDP-1,2-dianteisopentadecanoylglycerol (12-methyl-tetradecanoyl, anteiso-C15) + Glycerol 3-phosphate -> CMP + H+ + Phosphatidylglycerophosphate (12-methyl-tetradecanoyl, anteiso-C15)  (cytoplasm)
   Genes: BN4314_RS07860
   MetaNetX MNXR28720

49. anteisoheptadecanoyl-CDPdiacylglycerolsn-glycerol-3-phosphate 3-phosphatidyltransferase, EC 2.7.8.5
   CDP-1,2-dianteisoheptadecanoylglycerol (14-methyl-hexadecanoyl, anteiso-C17) + Glycerol 3-phosphate -> CMP + H+ + Phosphatidylglycerophosphate (14-methyl-hexadecanoyl, anteiso-C17)  (cytoplasm)
   Genes: BN4314_RS07860
   MetaNetX MNXR28717

50. isotetradecanoyl-CDPdiacylglycerolsn-glycerol-3-phosphate 3-phosphatidyltransferase, EC 2.7.8.5
   CDP-1,2-diisotetradecanoylglycerol (12-methyl-tridecanoyl, iso-C14) + Glycerol 3-phosphate -> CMP + H+ + Phosphatidylglycerophosphate (12-methyltridecanoyl, iso-C14)  (cytoplasm)
   Genes: BN4314_RS07860
   MetaNetX MNXR28718

51. isopentadecanoyl-CDPdiacylglycerolsn-glycerol-3-phosphate 3-phosphatidyltransferase, EC 2.7.8.5
   CDP-1,2-diisopentadecanoylglycerol (13-methyl-tetradecanoyl, iso-C15) + Glycerol 3-phosphate -> CMP + H+ + Phosphatidylglycerophosphate (13-methyltetradecanoyl, iso-C15)  (cytoplasm)
   Genes: BN4314_RS07860
   MetaNetX MNXR28719

52. isohexadecanoyl-CDPdiacylglycerolsn-glycerol-3-phosphate 3-phosphatidyltransferase, EC 2.7.8.5
   CDP-1,2-diisohexadecanoylglycerol (14-methyl-pentadecanoyl, iso-C16) + Glycerol 3-phosphate -> CMP + H+ + Phosphatidylglycerophosphate (14-methylpentadecanoyl, iso-C16)  (cytoplasm)
   Genes: BN4314_RS07860
   MetaNetX MNXR28721

53. isoheptadecanoyl-CDPdiacylglycerolsn-glycerol-3-phosphate 3-phosphatidyltransferase, EC 2.7.8.5
   CDP-1,2-diisoheptadecanoylglycerol (15-methyl-hexadecanoyl, iso-C17) + Glycerol 3-phosphate -> CMP + H+ + Phosphatidylglycerophosphate (15-methyl-hexadecanoyl, iso-C17)  (cytoplasm)
   Genes: BN4314_RS07860
   MetaNetX MNXR28716

54. Phosphatidylserine syntase (n-C18:0), EC 2.7.8.8
   CDP-1,2-dioctadecanoylglycerol + L-serine -> CMP + H+ + phosphatidylserine (dioctadecanoyl, n-C18:0)  (cytoplasm)
   MetaNetX MNXR69817

55. Phosphatidylserine decarboxylase (n-C18:0), EC 4.1.1.65
   H+ + phosphatidylserine (dioctadecanoyl, n-C18:0) -> CO2 + phosphatidylethanolamine (dioctadecanoyl, n-C18:0)  (cytoplasm)
   MetaNetX MNXR69806

56. diacylglycerol kinase (n-C18:1), EC 2.7.1.107
   1,2-Diacyl-sn-glycerol (dioctadec-11-enoyl, n-C18:1) + ATP -> ADP + H+ + 1,2-dioctadec-11-enoyl-sn-glycerol 3-phosphate  (cytoplasm)
   Genes: BN4314_RS07910
   MetaNetX MNXR94184

57. CDP-diacylglycerol synthetase (n-C18:1), EC 2.7.7.41
   CTP + H+ + 1,2-dioctadec-11-enoyl-sn-glycerol 3-phosphate -> CDP-1,2-dioctadec-11-enoylglycerol + Diphosphate  (cytoplasm)
   Genes: BN4314_RS07610
   MetaNetX MNXR68654

58. Glycerophosphodiester Phosphodiesterase (Glycerophosphocholine), EC 3.1.4.2, 3.1.4.46
   sn-Glycero-3-phosphocholine + H2O -> Choline + Glycerol 3-phosphate + H+  (cytoplasm)
   Genes: BN4314_RS06320
   Rhea 16064; KEGG R01030; MetaNetX MNXR100410

59. Glycerophosphodiester phosphodiesterase (Glycerophosphoserine), EC 3.1.4.46
   Glycerophosphoserine + H2O -> Glycerol 3-phosphate + H+ + L-serine  (cytoplasm)
   Genes: BN4314_RS06320

60. anteisoheptadecanoyl-Diacylglycerol kinase, EC 2.7.1.107
   1,2-Dianteisoheptadecanoyl-sn-glycerol + ATP -> ADP + H+ + 1,2-dianteisoheptadecanoyl-sn-glycerol 3-phosphate (14-methyl-hexadecanoyl, anteiso-C17)  (cytoplasm)
   Genes: BN4314_RS07910
   MetaNetX MNXR28711

61. anteisoheptadecanoyl-phosphatidate cytidylyltransferase, EC 2.7.7.41
   CTP + H+ + 1,2-dianteisoheptadecanoyl-sn-glycerol 3-phosphate (14-methyl-hexadecanoyl, anteiso-C17) -> CDP-1,2-dianteisoheptadecanoylglycerol (14-methyl-hexadecanoyl, anteiso-C17) + Diphosphate  (cytoplasm)
   Genes: BN4314_RS07610
   MetaNetX MNXR80502

62. anteisopentadecanoyl-Diacylglycerol kinase, EC 2.7.1.107
   1,2-Dianteisopentadecanoyl-sn-glycerol + ATP -> ADP + H+ + 1,2-dianteisopentadecanoyl-sn-glycerol 3-phosphate (12-methyl-tetradecanoyl, anteiso-C15)  (cytoplasm)
   Genes: BN4314_RS07910
   MetaNetX MNXR28714

63. anteisopentadecanoyl-phosphatidate cytidylyltransferase, EC 2.7.7.41
   CTP + H+ + 1,2-dianteisopentadecanoyl-sn-glycerol 3-phosphate (12-methyl-tetradecanoyl, anteiso-C15) -> CDP-1,2-dianteisopentadecanoylglycerol (12-methyl-tetradecanoyl, anteiso-C15) + Diphosphate  (cytoplasm)
   Genes: BN4314_RS07610
   MetaNetX MNXR80505

64. isoheptadecanoyl-Diacylglycerol kinase, EC 2.7.1.107
   1,2-Diisoheptadecanoyl-sn-glycerol + ATP -> ADP + H+ + 1,2-diisoheptadecanoyl-sn-glycerol 3-phosphate (15-methyl-hexadecanoyl, iso-C17)  (cytoplasm)
   Genes: BN4314_RS07910
   MetaNetX MNXR28710

65. isoheptadecanoyl-phosphatidate cytidylyltransferase, EC 2.7.7.41
   CTP + H+ + 1,2-diisoheptadecanoyl-sn-glycerol 3-phosphate (15-methyl-hexadecanoyl, iso-C17) -> CDP-1,2-diisoheptadecanoylglycerol (15-methyl-hexadecanoyl, iso-C17) + Diphosphate  (cytoplasm)
   Genes: BN4314_RS07610
   MetaNetX MNXR80501

66. isohexadecanoyl-Diacylglycerol kinase, EC 2.7.1.107
   1,2-Diisohexadecanoyl-sn-glycerol + ATP -> ADP + H+ + 1,2-diisohexadecanoyl-sn-glycerol 3-phosphate (14-methyl-pentadecanoyl, iso-C16)  (cytoplasm)
   Genes: BN4314_RS07910
   MetaNetX MNXR28715

67. isohexadecanoyl-phosphatidate cytidylyltransferase, EC 2.7.7.41
   CTP + H+ + 1,2-diisohexadecanoyl-sn-glycerol 3-phosphate (14-methyl-pentadecanoyl, iso-C16) -> CDP-1,2-diisohexadecanoylglycerol (14-methyl-pentadecanoyl, iso-C16) + Diphosphate  (cytoplasm)
   Genes: BN4314_RS07610
   MetaNetX MNXR80506

68. isopentadecanoyl-Diacylglycerol kinase, EC 2.7.1.107
   1,2-Diisopentadecanoyl-sn-glycerol + ATP -> ADP + H+ + 1,2-diisopentadecanoyl-sn-glycerol 3-phosphate (13-methyl-tetradecanoyl, iso-C15)  (cytoplasm)
   Genes: BN4314_RS07910
   MetaNetX MNXR28713

69. isopentadecanoyl-phosphatidate cytidylyltransferase, EC 2.7.7.41
   CTP + H+ + 1,2-diisopentadecanoyl-sn-glycerol 3-phosphate (13-methyl-tetradecanoyl, iso-C15) -> CDP-1,2-diisopentadecanoylglycerol (13-methyl-tetradecanoyl, iso-C15) + Diphosphate  (cytoplasm)
   Genes: BN4314_RS07610
   MetaNetX MNXR80504

70. isotetradecanoyl-Diacylglycerol kinase, EC 2.7.1.107
   1,2-Diisotetradecanoyl-sn-glycerol + ATP -> ADP + H+ + 1,2-diisotetradecanoyl-sn-glycerol 3-phosphate (12-methyl-tridecanoyl, iso-C14)  (cytoplasm)
   Genes: BN4314_RS07910
   MetaNetX MNXR28712

71. isotetradecanoyl-phosphatidate cytidylyltransferase, EC 2.7.7.41
   CTP + H+ + 1,2-diisotetradecanoyl-sn-glycerol 3-phosphate (12-methyl-tridecanoyl, iso-C14) -> CDP-1,2-diisotetradecanoylglycerol (12-methyl-tridecanoyl, iso-C14) + Diphosphate  (cytoplasm)
   Genes: BN4314_RS07610
   MetaNetX MNXR80503

72. Lysophospholipase L1 (2-acylglycerophosphoethanolamine, n-C12:0), EC 3.1.1.5
   1-Acyl-sn-glycero-3-phosphoethanolamine (n-C12:0) + H2O -> laurate + sn-Glycero-3-phosphoethanolamine + H+  (cytoplasm)
   Genes: BN4314_RS04705
   MetaNetX MNXR94194

73. Glycerophosphodiester phosphodiesterase (Glycerophosphoethanolamine), EC 3.1.4.46
   sn-Glycero-3-phosphoethanolamine + H2O -> Ethanolamine + Glycerol 3-phosphate + H+  (cytoplasm)
   Genes: BN4314_RS06320
   MetaNetX MNXR2803

74. Lysophospholipase L1 (2-acylglycerophosphoethanolamine, n-C14:0), EC 3.1.1.5
   1-Acyl-sn-glycero-3-phosphoethanolamine (n-C14:0) + H2O -> sn-Glycero-3-phosphoethanolamine + H+ + tetradecanoate (n-C14:0)  (cytoplasm)
   Genes: BN4314_RS04705
   MetaNetX MNXR3277

75. Lysophospholipase L1 (2-acylglycerophosphoethanolamine, n-C14:1), EC 3.1.1.5
   1-Acyl-sn-glycero-3-phosphoethanolamine (n-C14:1) + H2O -> sn-Glycero-3-phosphoethanolamine + H+ + tetradecenoate (n-C14:1)  (cytoplasm)
   Genes: BN4314_RS04705
   MetaNetX MNXR94195

76. Lysophospholipase L1 (2-acylglycerophosphoethanolamine, n-C16:0), EC 3.1.1.5
   1-Acyl-sn-glycero-3-phosphoethanolamine (n-C16:0) + H2O -> sn-Glycero-3-phosphoethanolamine + H+ + Hexadecanoate (n-C16:0)  (cytoplasm)
   Genes: BN4314_RS04705
   MetaNetX MNXR3279

77. Lysophospholipase L1 (2-acylglycerophosphoethanolamine, n-C16:1), EC 3.1.1.5
   1-Acyl-sn-glycero-3-phosphoethanolamine (n-C16:1) + H2O -> sn-Glycero-3-phosphoethanolamine + H+ + Hexadecenoate (n-C16:1)  (cytoplasm)
   Genes: BN4314_RS04705
   MetaNetX MNXR94196

78. Lysophospholipase L1 (2-acylglycerophosphoethanolamine, n-C18:0), EC 3.1.1.5
   1-Acyl-sn-glycero-3-phosphoethanolamine (n-C18:0) + H2O -> sn-Glycero-3-phosphoethanolamine + H+ + octadecanoate (n-C18:0)  (cytoplasm)
   Genes: BN4314_RS04705
   MetaNetX MNXR80382

79. Lysophospholipase L1 (2-acylglycerophosphoethanolamine, n-C18:1), EC 3.1.1.5
   1-Acyl-sn-glycero-3-phosphoethanolamine (n-C18:1) + H2O -> sn-Glycero-3-phosphoethanolamine + H+ + octadecenoate (n-C18:1)  (cytoplasm)
   Genes: BN4314_RS04705
   MetaNetX MNXR80383

80. Lysophospholipase L1 (2-acylglycerophosphoglycerol, n-C12:0), EC 3.1.1.5
   1-Acyl-sn-glycero-3-phosphoglycerol (n-C12:0) + H2O -> laurate + Glycerophosphoglycerol + H+  (cytoplasm)
   Genes: BN4314_RS04705
   MetaNetX MNXR94197

81. Glycerophosphodiester phosphodiesterase (Glycerophosphoglycerol), EC 3.1.4.46
   Glycerophosphoglycerol + H2O -> Glycerol 3-phosphate + Glycerol + H+  (cytoplasm)
   Genes: BN4314_RS06320
   MetaNetX MNXR69183

82. Lysophospholipase L1 (2-acylglycerophosphoglycerol, n-C14:0), EC 3.1.1.5
   1-Acyl-sn-glycero-3-phosphoglycerol (n-C14:0) + H2O -> Glycerophosphoglycerol + H+ + tetradecanoate (n-C14:0)  (cytoplasm)
   Genes: BN4314_RS04705
   MetaNetX MNXR94198

83. Lysophospholipase L1 (2-acylglycerophosphoglycerol, n-C14:1), EC 3.1.1.5
   1-Acyl-sn-glycero-3-phosphoglycerol (n-C14:1) + H2O -> Glycerophosphoglycerol + H+ + tetradecenoate (n-C14:1)  (cytoplasm)
   Genes: BN4314_RS04705
   MetaNetX MNXR94199

84. Lysophospholipase L1 (2-acylglycerophosphoglycerol, n-C16:0), EC 3.1.1.5
   1-Acyl-sn-glycero-3-phosphoglycerol (n-C16:0) + H2O -> Glycerophosphoglycerol + H+ + Hexadecanoate (n-C16:0)  (cytoplasm)
   Genes: BN4314_RS04705
   MetaNetX MNXR94200

85. Lysophospholipase L1 (2-acylglycerophosphoglycerol, n-C16:1), EC 3.1.1.5
   1-Acyl-sn-glycero-3-phosphoglycerol (n-C16:1) + H2O -> Glycerophosphoglycerol + H+ + Hexadecenoate (n-C16:1)  (cytoplasm)
   Genes: BN4314_RS04705
   MetaNetX MNXR94201

86. Lysophospholipase L1 (2-acylglycerophosphoglycerol, n-C18:0), EC 3.1.1.5
   1-Acyl-sn-glycero-3-phosphoglycerol (n-C18:0) + H2O -> Glycerophosphoglycerol + H+ + octadecanoate (n-C18:0)  (cytoplasm)
   Genes: BN4314_RS04705
   MetaNetX MNXR94202

87. Lysophospholipase L1 (2-acylglycerophosphoglycerol, n-C18:1), EC 3.1.1.5
   1-Acyl-sn-glycero-3-phosphoglycerol (n-C18:1) + H2O -> Glycerophosphoglycerol + H+ + octadecenoate (n-C18:1)  (cytoplasm)
   Genes: BN4314_RS04705
   MetaNetX MNXR69346

88. Lysophospholipase L2 (2-acylglycerophosphotidate, n-C12:0), EC 3.1.1.5
   2-dodecanoyl-sn-glycerol 3-phosphate + H2O -> laurate + Glycerol 3-phosphate + 2 H+  (cytoplasm)
   Genes: BN4314_RS04705
   MetaNetX MNXR69347

89. Lysophospholipase L2 (2-acylglycerophosphotidate, n-C14:0), EC 3.1.1.5
   2-tetradecanoyl-sn-glycerol 3-phosphate + H2O -> Glycerol 3-phosphate + 2 H+ + tetradecanoate (n-C14:0)  (cytoplasm)
   Genes: BN4314_RS04705
   MetaNetX MNXR69348

90. Lysophospholipase L2 (2-acylglycerophosphotidate, n-C14:1), EC 3.1.1.5
   2-tetradec-7-enoyl-sn-glycerol 3-phosphate + H2O -> Glycerol 3-phosphate + 2 H+ + tetradecenoate (n-C14:1)  (cytoplasm)
   Genes: BN4314_RS04705
   MetaNetX MNXR69349

91. Lysophospholipase L2 (2-acylglycerophosphotidate, n-C16:0), EC 3.1.1.5
   2-hexadecanoyl-sn-glycerol 3-phosphate + H2O -> Glycerol 3-phosphate + 2 H+ + Hexadecanoate (n-C16:0)  (cytoplasm)
   Genes: BN4314_RS04705
   MetaNetX MNXR83224

92. Lysophospholipase L2 (2-acylglycerophosphotidate, n-C16:1), EC 3.1.1.5
   2-hexadec-9-enoyl-sn-glycerol 3-phosphate + H2O -> Glycerol 3-phosphate + 2 H+ + Hexadecenoate (n-C16:1)  (cytoplasm)
   Genes: BN4314_RS04705
   MetaNetX MNXR80385

93. Lysophospholipase L2 (2-acylglycerophosphotidate, n-C18:0), EC 3.1.1.5
   2-octadecanoyl-sn-glycerol 3-phosphate + H2O -> Glycerol 3-phosphate + 2 H+ + octadecanoate (n-C18:0)  (cytoplasm)
   Genes: BN4314_RS04705
   MetaNetX MNXR83225

94. Lysophospholipase L2 (2-acylglycerophosphotidate, n-C18:1), EC 3.1.1.5
   2-octadec-11-enoyl-sn-glycerol 3-phosphate + H2O -> Glycerol 3-phosphate + 2 H+ + octadecenoate (n-C18:1)  (cytoplasm)
   Genes: BN4314_RS04705
   MetaNetX MNXR69352

95. Lysophospholipase L2 (2-acylglycerophosphoethanolamine, n-C12:0), EC 3.1.1.5
   2-Acyl-sn-glycero-3-phosphoethanolamine (n-C12:0) + H2O -> laurate + sn-Glycero-3-phosphoethanolamine + H+  (cytoplasm)
   Genes: BN4314_RS04705
   MetaNetX MNXR94217

96. Lysophospholipase L2 (2-acylglycerophosphoethanolamine, n-C14:0), EC 3.1.1.5
   2-Acyl-sn-glycero-3-phosphoethanolamine (n-C14:0) + H2O -> sn-Glycero-3-phosphoethanolamine + H+ + tetradecanoate (n-C14:0)  (cytoplasm)
   Genes: BN4314_RS04705
   MetaNetX MNXR3312

97. Lysophospholipase L2 (2-acylglycerophosphoethanolamine, n-C14:1), EC 3.1.1.5
   2-Acyl-sn-glycero-3-phosphoethanolamine (n-C14:1) + H2O -> sn-Glycero-3-phosphoethanolamine + H+ + tetradecenoate (n-C14:1)  (cytoplasm)
   Genes: BN4314_RS04705
   MetaNetX MNXR94218

98. Lysophospholipase L2 (2-acylglycerophosphoethanolamine, n-C16:0), EC 3.1.1.5
   2-Acyl-sn-glycero-3-phosphoethanolamine (n-C16:0) + H2O -> sn-Glycero-3-phosphoethanolamine + H+ + Hexadecanoate (n-C16:0)  (cytoplasm)
   Genes: BN4314_RS04705
   MetaNetX MNXR69370

99. Lysophospholipase L2 (2-acylglycerophosphoethanolamine, n-C16:1), EC 3.1.1.5
   2-Acyl-sn-glycero-3-phosphoethanolamine (n-C16:1) + H2O -> sn-Glycero-3-phosphoethanolamine + H+ + Hexadecenoate (n-C16:1)  (cytoplasm)
   Genes: BN4314_RS04705
   MetaNetX MNXR94219

100. Lysophospholipase L2 (2-acylglycerophosphoethanolamine, n-C18:0), EC 3.1.1.5
   2-Acyl-sn-glycero-3-phosphoethanolamine (n-C18:0) + H2O -> sn-Glycero-3-phosphoethanolamine + H+ + octadecanoate (n-C18:0)  (cytoplasm)
   Genes: BN4314_RS04705
   MetaNetX MNXR69371

101. Lysophospholipase L2 (2-acylglycerophosphoethanolamine, n-C18:1), EC 3.1.1.5
   2-Acyl-sn-glycero-3-phosphoethanolamine (n-C18:1) + H2O -> sn-Glycero-3-phosphoethanolamine + H+ + octadecenoate (n-C18:1)  (cytoplasm)
   Genes: BN4314_RS04705
   MetaNetX MNXR94220

102. Lysophospholipase L2 (2-acylglycerophosphoglycerol, n-C12:0), EC 3.1.1.5
   2-Acyl-sn-glycero-3-phosphoglycerol (n-C12:0) + H2O -> laurate + Glycerophosphoglycerol + H+  (cytoplasm)
   Genes: BN4314_RS04705
   MetaNetX MNXR94221

103. Lysophospholipase L2 (2-acylglycerophosphoglycerol, n-C14:0), EC 3.1.1.5
   2-Acyl-sn-glycero-3-phosphoglycerol (n-C14:0) + H2O -> Glycerophosphoglycerol + H+ + tetradecanoate (n-C14:0)  (cytoplasm)
   Genes: BN4314_RS04705
   MetaNetX MNXR94222

104. Lysophospholipase L2 (2-acylglycerophosphoglycerol, n-C14:1), EC 3.1.1.5
   2-Acyl-sn-glycero-3-phosphoglycerol (n-C14:1) + H2O -> Glycerophosphoglycerol + H+ + tetradecenoate (n-C14:1)  (cytoplasm)
   Genes: BN4314_RS04705
   MetaNetX MNXR94223

105. Lysophospholipase L2 (2-acylglycerophosphoglycerol, n-C16:0), EC 3.1.1.5
   2-Acyl-sn-glycero-3-phosphoglycerol (n-C16:0) + H2O -> Glycerophosphoglycerol + H+ + Hexadecanoate (n-C16:0)  (cytoplasm)
   Genes: BN4314_RS04705
   MetaNetX MNXR94224

106. Lysophospholipase L2 (2-acylglycerophosphoglycerol, n-C16:1), EC 3.1.1.5
   2-Acyl-sn-glycero-3-phosphoglycerol (n-C16:1) + H2O -> Glycerophosphoglycerol + H+ + Hexadecenoate (n-C16:1)  (cytoplasm)
   Genes: BN4314_RS04705
   MetaNetX MNXR94225

107. Lysophospholipase L2 (2-acylglycerophosphoglycerol, n-C18:0), EC 3.1.1.5
   2-Acyl-sn-glycero-3-phosphoglycerol (n-C18:0) + H2O -> Glycerophosphoglycerol + H+ + octadecanoate (n-C18:0)  (cytoplasm)
   Genes: BN4314_RS04705
   MetaNetX MNXR94226

108. Lysophospholipase L2 (2-acylglycerophosphoglycerol, n-C18:1), EC 3.1.1.5
   2-Acyl-sn-glycero-3-phosphoglycerol (n-C18:1) + H2O -> Glycerophosphoglycerol + H+ + octadecenoate (n-C18:1)  (cytoplasm)
   Genes: BN4314_RS04705
   MetaNetX MNXR94227

Genes: BN4314_RS07910, BN4314_RS07610, BN4314_RS04420, BN4314_RS04415, BN4314_RS05195, BN4314_RS00395, BN4314_RS02080, BN4314_RS00235, BN4314_RS05305, BN4314_RS03315, BN4314_RS06320, BN4314_RS04705, BN4314_RS07860

Subsystem: Glycerophospholipid metabolism